TCA cycle in Streptomyces nodosus ATCC 14899
Subsystem of EMBL GEMs Streptomyces nodosus ATCC 14899, a genome-scale metabolic model of Streptomyces nodosus ATCC 14899. It holds 4 reactions and 5 genes.
The model file names no subsystems; reactions are grouped by the subsystem or pathway that their identifiers have in BiGG, VMH, KEGG or MetaCyc, so a group may be only a fragment of its pathway.

1. 2-oxoglutarate synthase (rev) (OOR3r), EC 1.2.7.3
   2-Oxoglutarate + CoA + H+ + Oxidized ferredoxin → CO2 + Succinyl-CoA + Reduced ferredoxin  (cytosol)

2. Pyruvate carboxylase (PC), EC 6.4.1.1
   ATP + Bicarbonate + Pyruvate → ADP + H+ + Oxaloacetate + Phosphate  (cytosol)
   Genes: dut or CP978_RS27355

3. Pyruvate dehydrogenase (dihydrolipoamide dehydrogenase) reversible (PDHcr), EC 1.8.1.4
   NAD+ + Dihydrolipoamide → H+ + NADH + Lipoamide  (cytosol)
   Genes: lpdA or (CP978_RS05120 and WP_043443341.1)

4. Oxoglutarate dehydrogenase (lipoamide) (AKGDa), EC 1.2.4.2
   2-Oxoglutarate + H+ + Lipoamide ⇌ CO2 + S Succinyldihydrolipoamide  (cytosol)

Genes: dut, CP978_RS27355, lpdA, CP978_RS05120, WP_043443341.1